Organism: Penicillium rubens Wisconsin 54-1255. Proteins placed by automatic annotation (unreviewed entries).

Sub-pathway: NAD(+) from nicotinamide D-ribonucleotide
Step 1 of 1: nicotinamide-nucleotide adenylyltransferase (EC 2.7.7.1). Genes: Pc22g18560 (B6HUM8)
  beta-nicotinamide D-ribonucleotide + ATP + H(+) = diphosphate + NAD(+) [RHEA:21360]

Sub-pathway: quinolinate from L-kynurenine
Step 1 of 3: kynurenine 3-monooxygenase (EC 1.14.13.9). Genes: BNA4 (Pc18g05760, B6HCC2)
  L-kynurenine + NADPH + O2 + H(+) = 3-hydroxy-L-kynurenine + NADP(+) + H2O [RHEA:20545]
Step 2 of 3: kynureninase (EC 3.7.1.3). Genes: BNA5 (Pc22g11870, B6HR04), BNA5 (Pc22g20570, B6HR66)
  L-kynurenine + H2O = anthranilate + L-alanine + H(+) [RHEA:16813]
  3-hydroxy-L-kynurenine + H2O = 3-hydroxyanthranilate + L-alanine + H(+) [RHEA:25143]
Step 3 of 3: 3-hydroxyanthranilate 3,4-dioxygenase (EC 1.13.11.6). Genes: BNA1 (Pc20g02370, B6HED9), BNA1 (Pc20g09330, B6HF92)
  3-hydroxyanthranilate + O2 = (2Z,4Z)-2-amino-3-carboxymuconate 6-semialdehyde [RHEA:17953]

Sub-pathway: nicotinate D-ribonucleotide from quinolinate
Step 1 of 1: nicotinate-nucleotide diphosphorylase (carboxylating) (EC 2.4.2.19). Genes: Pc20g08420 (B6HEX2)
  nicotinate beta-D-ribonucleotide + CO2 + diphosphate = quinolinate + 5-phospho-alpha-D-ribose 1-diphosphate + 2 H(+) [RHEA:12733]

Sub-pathway: deamido-NAD(+) from nicotinate D-ribonucleotide
Step 1 of 1: nicotinate-nucleotide adenylyltransferase (EC 2.7.7.18); nicotinamide-nucleotide adenylyltransferase (EC 2.7.7.1). Genes: Pc12g08660 (B6GYJ5)
  nicotinate beta-D-ribonucleotide + ATP + H(+) = deamido-NAD(+) + diphosphate [RHEA:22860]
  beta-nicotinamide D-ribonucleotide + ATP + H(+) = diphosphate + NAD(+) [RHEA:21360]

Sub-pathway: NAD(+) from deamido-NAD(+) (L-Gln route)
Step 1 of 1: NAD(+) synthase (glutamine-hydrolyzing) (EC 6.3.5.1). Genes: Pc21g16060 (B6HKK6)
  deamido-NAD(+) + L-glutamine + ATP + H2O = L-glutamate + AMP + diphosphate + NAD(+) + H(+) [RHEA:24384]

Pathway: NAD(+) biosynthesis (cofactor biosynthesis) in Penicillium rubens Wisconsin 54-1255.
